Pathway: Novobiocin biosynthesis - Catalinimonas niigatensis
KEGG pathway cnq00401
Organism: Catalinimonas niigatensis (Prokaryotes > Bacteria > Bacteroidota > Catalinimonas)
Projected from a reference pathway through KEGG orthologs, so not all of it need apply to this organism.
Only part of this genome's gene assignments is listed here.
Class: Metabolism > Biosynthesis of other secondary metabolites

Reactions
  L-Tyrosine <=> 3-(4-Hydroxyphenyl)pyruvate. L-Tyrosine + 2-Oxoglutarate <=> 3-(4-Hydroxyphenyl)pyruvate + L-Glutamate (R00734, EC 2.6.1.1). Catalysed by aspartate aminotransferase: PZB72_14865.
